A KEGG organism pathway
Organism: Oceanithermus profundus (Prokaryotes > Bacteria > Deinococcota > Oceanithermus)
Derived from the reference map by orthology, which does not show that the pathway is active here.

## Reactions
* L-Tyrosine <=> 3-(4-Hydroxyphenyl)pyruvate. L-Tyrosine + 2-Oxoglutarate <=> 3-(4-Hydroxyphenyl)pyruvate + L-Glutamate (R00734, EC 2.6.1.1, 2.6.1.9). Catalysed by aspartate aminotransferase: Ocepr_2121; histidinol-phosphate aminotransferase: Ocepr_0401, Ocepr_0578.
* Prephenate => 3-(4-Hydroxyphenyl)pyruvate. Prephenate + NAD+ <=> 3-(4-Hydroxyphenyl)pyruvate + CO2 + NADH + H+ (R01728, EC 1.3.1.12). Catalysed by prephenate dehydrogenase: Ocepr_1190.

## Compounds on the reference map, across all species
L-Tyrosine; L-Proline; Prephenate; 3-(4-Hydroxyphenyl)pyruvate; Coumermycin A1; Novobiocin; Clorobiocin; 3-Dimethylallyl-4-hydroxyphenylpyruvate; 3-Dimethylallyl-4-hydroxymandelic acid; 3-Dimethylallyl-4-hydroxybenzoate; 3-Dimethylallyl-4-hydroxybenzaldehyde; 3-Dimethylallyl-beta-hydroxy-L-tyrosyl-[pcp]; L-Tyrosyl-[pcp]; beta-Hydroxy-L-tyrosyl-[pcp]; beta-Keto-L-tyrosyl-[pcp]; 2-Hydroxy-beta-keto-L-tyrosyl-[pcp]; 3-Amino-4,7-dihydroxycoumarin; 3-Amino-4,7-dihydroxy-8-chlorocoumarin; L-Prolyl-[pcp]; Chlorobiocic acid; Novclobiocin 105; Novclobiocin 104; Novobiocic acid; Demethyldecarbamoylnovobiocin; Decarbamoylnovobiocin; 3-Methylpyrrole-2,4-dicarboxylic acid; Coumermic acid; Coumermycin D; dTDP-5-dimethyl-L-lyxose; Pyrrole-2-carbonyl-[pcp]; 8-Demethylnovobiocic acid; 5-[[(4,7-Dihydroxy-2-oxo-2H-1-benzopyran-3-yl)amino]carbonyl]-4-methyl-1H-pyrrole-3-carboxylate

This pathway is Novobiocin biosynthesis - Oceanithermus profundus.
KEGG pathway opr00401
Class: Metabolism > Biosynthesis of other secondary metabolites

## Drugs
* Coumermycin (USAN)

## Related pathways
* Arginine and proline metabolism; Phenylalanine, tyrosine and tryptophan biosynthesis
